Organism: Pannonibacter phragmitetus. Proteins placed by automatic annotation (unreviewed entries).

Sub-pathway: L-homocysteine from O-succinyl-L-homoserine
Step 1 of 1. Genes: metZ (APZ00_00390, A0A0U3N342)
  O-succinyl-L-homoserine + hydrogen sulfide = L-homocysteine + succinate [RHEA:27826]

Sub-pathway: L-homoserine from L-aspartate
Step 1 of 3: aspartate kinase (EC 2.7.2.4). Genes: APZ00_08360 (A0A0U3Q3A2)
  L-aspartate + ATP = 4-phospho-L-aspartate + ADP [RHEA:23776]
Step 2 of 3: aspartate-semialdehyde dehydrogenase (EC 1.2.1.11). Genes: asd (APZ00_07835, A0A0U3PDN6)
  L-aspartate 4-semialdehyde + phosphate + NADP(+) = 4-phospho-L-aspartate + NADPH + H(+) [RHEA:24284]

Sub-pathway: L-methionine from L-homocysteine (MetE route)
Step 1 of 1: 5-methyltetrahydropteroyltriglutamate--homocysteine S-methyltransferase (EC 2.1.1.14). Genes: metE (APZ00_23905, A0A0U3EDV4)
  5-methyltetrahydropteroyltri-L-glutamate + L-homocysteine = tetrahydropteroyltri-L-glutamate + L-methionine [RHEA:21196]

Sub-pathway: L-methionine from L-homocysteine (MetH route)
Step 1 of 1: methionine synthase (EC 2.1.1.13). Genes: APZ00_14215 (A0A0U3NB50)
  (6S)-5-methyl-5,6,7,8-tetrahydrofolate + L-homocysteine = (6S)-5,6,7,8-tetrahydrofolate + L-methionine [RHEA:11172]

Sub-pathway: O-acetyl-L-homoserine from L-homoserine
Step 1 of 1: homoserine O-acetyltransferase (EC 2.3.1.31). Genes: metX (APZ00_07450, A0A0U3NAM5)
  L-homoserine + acetyl-CoA = O-acetyl-L-homoserine + CoA [RHEA:13701]

Not placed at a step:
Other members. Genes: APZ00_16430 (A0A0L0J0Z9)

Pathway: L-methionine biosynthesis via de novo pathway (amino-acid biosynthesis) in Pannonibacter phragmitetus.
